Protoheme biosynthesis in Okeania hirsuta

Class: Porphyrin-containing compound metabolism. Proteins placed by automatic annotation (unreviewed entries).

Sub-pathway: protoheme from protoporphyrin-IX
Step 1 of 1: protoporphyrin ferrochelatase (EC 4.98.1.1); coproporphyrin ferrochelatase (EC 4.99.1.9). Genes: hemH (D5R40_06455, A0A3N6PHQ1)
  heme b + 2 H(+) = protoporphyrin IX + Fe(2+) [RHEA:22584]
  Fe-coproporphyrin III + 2 H(+) = coproporphyrin III + Fe(2+) [RHEA:49572]

Not placed at a step:
Member: coproporphyrinogen III oxidase (coproporphyrin-forming) (EC 1.3.3.15). Genes: hemG (D5R40_22255, A0A3N6PNF2)
  coproporphyrinogen III + 3 O2 = coproporphyrin III + 3 H2O2 [RHEA:43436]
Member: coproporphyrin ferrochelatase (EC 4.99.1.9). Genes: D5R40_28810 (A0A3N6N2I8)
  Fe-coproporphyrin III + 2 H(+) = coproporphyrin III + Fe(2+) [RHEA:49572]
